# Pentose and glucuronate interconversions - Solanum stenotomum
KEGG pathway sstn00040
Organism: Solanum stenotomum (Eukaryotes > Plants > Eudicots > Nightshade family)
The steps and any description are KEGG's general ones. This genome's genes are matched to them by orthology.
Class: Metabolism > Carbohydrate metabolism

[Pectin degradation (module M00081, complete in this genome)]
Step 1: Pectin => Pectate. Pectin + n H2O <=> n Methanol + Pectate (R02362, EC 3.1.1.11). Catalysed by pectinesterase: 125844763, 125845021, 125846822, 125847127, 125847156, 125848054, 125848063, 125848231, 125848428, 125850114, 125852162, 125852165, 125852166, 125852167, 125852169, 125852993, 125852995, 125853460, 125853631, 125853744, 125853790, 125853791, 125853792, 125856339, 125857911, 125859683, 125859684, 125860366, 125863175, 125863181, 125864020, 125864085, 125864865, 125864866, 125869020, 125869384, 125869461, 125869477, 125869493, 125872456, 125873984, 125874248, 125875038, 125875707, 125876778, 125876950, 125877394.
Step 2: Pectate => Digalacturonate. Pectate + H2O <=> Digalacturonate + Pectate (R02360, EC 3.2.1.15). Catalysed by polygalacturonase: 125841192, 125841808, 125844361, 125847318, 125848140, 125848471, 125853515, 125855352, 125857899, 125857935, 125861780, 125861781, 125862569, 125862705, 125862831, 125862861, 125862967, 125866063, 125873911, 125875465, 125878201.
Step 3: Digalacturonate => D-Galacturonate. Digalacturonate + H2O <=> 2 D-Galacturonate (R07413, EC 3.2.1.67). Catalysed by galacturan 1,4-alpha-galacturonidase: 125847292, 125853803, 125859180, 125859189, 125861653, 125863919, 125863920, 125867773, 125872457, 125877320, 125877956.

[UDP-GlcA biosynthesis, myo-inositol => GlcA => UDP-GlcA (module M00994, complete in this genome)]
Step 1: myo-Inositol => D-Glucuronate. myo-Inositol + Oxygen <=> D-Glucuronate + H2O (R01184, EC 1.13.99.1). Catalysed by inositol oxygenase: 125851631, 125861925, 125863279, 125865912, 125873121.
Step 2: D-Glucuronate <=> D-Glucuronate 1-phosphate. ATP + D-Glucuronate <=> ADP + D-Glucuronate 1-phosphate (R01476, EC 2.7.1.43). Catalysed by glucuronokinase: 125848908.
Step 3: D-Glucuronate 1-phosphate <=> UDP-glucuronate. UTP + D-Glucuronate 1-phosphate <=> Diphosphate + UDP-glucuronate (R01381, EC 2.7.7.64). Catalysed by UDP-sugar pyrophosphorylase: 125849909.

[Further reactions]
* UDP-glucose <=> UDP-glucuronate. UDP-glucose + H2O + 2 NAD+ <=> UDP-glucuronate + 2 NADH + 2 H+ (R00286, EC 1.1.1.22). Catalysed by UDPglucose 6-dehydrogenase: 125846487, 125847067, 125860402, 125875214.
* D-Glucuronate <=> L-Gulonate. L-Gulonate + NADP+ <=> D-Glucuronate + NADPH + H+ (R01481, EC 1.1.1.2). Catalysed by alcohol dehydrogenase (NADP+): 125850507, 125871459.
* Xylitol <=> D-Xylulose. Xylitol + NAD+ <=> D-Xylulose + NADH + H+ (R01896, EC 1.1.1.14). Catalysed by L-iditol 2-dehydrogenase: 125872848, 125874756.
* D-Xylulose <=> D-Xylulose 5-phosphate. ATP + D-Xylulose <=> ADP + D-Xylulose 5-phosphate (R01639, EC 2.7.1.17). Catalysed by xylulokinase: 125851489, 125854768.
* D-Glucose 1-phosphate => UDP-glucose. UTP + D-Glucose 1-phosphate <=> Diphosphate + UDP-glucose (R00289, EC 2.7.7.64, 2.7.7.9). Catalysed by UTP--glucose-1-phosphate uridylyltransferase: 125843776, 125867337, 125869075; UDP-sugar pyrophosphorylase: 125849909.
* D-Xylose <=> D-Xylulose (R01432, EC 5.3.1.5). Catalysed by xylose isomerase: 125877818.
* Pectate => D-Galacturonate. Pectate + H2O <=> D-Galacturonate + Pectate (R01982, EC 3.2.1.15, 3.2.1.67). Catalysed by polygalacturonase: 125841192, 125841808, 125844361, 125847318, 125848140, 125848471, 125853515, 125855352, 125857899, 125857935, 125861780, 125861781, 125862569, 125862705, 125862831, 125862861, 125862967, 125866063, 125873911, 125875465, 125878201; galacturan 1,4-alpha-galacturonidase: 125847292, 125853803, 125859180, 125859189, 125861653, 125863919, 125863920, 125867773, 125872457, 125877320, 125877956.
* Pectate => 4-(4-Deoxy-alpha-D-gluc-4-enuronosyl)-D-galacturonate. Pectate <=> 4-(4-Deoxy-alpha-D-gluc-4-enuronosyl)-D-galacturonate + Pectate (R02361, EC 4.2.2.2). Catalysed by pectate lyase: 125844001, 125848004, 125848021, 125848433, 125848938, 125849113, 125849150, 125854634, 125857501, 125858591, 125859681, 125860585, 125860588, 125862494, 125864163, 125866745, 125867244, 125868363, 125870905, 125870930, 125871480, 125871815, 125873124, 125874304, 125874572.
* D-Ribulose 5-phosphate <=> D-Xylulose 5-phosphate (R01529, EC 5.1.3.1). Catalysed by ribulose-phosphate 3-epimerase: 125858497, 125868184.
* D-Ribulose <=> D-Ribulose 5-phosphate. ATP + D-Ribulose <=> ADP + D-Ribulose 5-phosphate (R01526, EC 2.7.1.47). Catalysed by D-ribulokinase: 125876345; D-ribulokinase: 125844209.

[Compounds on the reference map, across all species]
Pyruvate; 2-Oxoglutarate; UDP-glucose; D-Glucose 1-phosphate; Glycerone phosphate; Glycerol; UDP-glucuronate; D-Xylose; D-Glucuronate; D-Ribulose 5-phosphate; 2-Dehydro-3-deoxy-D-gluconate; D-Arabinose; D-Xylulose 5-phosphate; L-Arabinose; Glycolaldehyde; D-Ribulose; D-Xylulose; L-Xylulose; D-Galacturonate; Xylitol; 2,5-Dioxopentanoate; Pectate; Ribitol; D-Lyxose; D-Xylonate; L-Ribulose; D-Mannonate; L-Arabitol; D-Tagaturonate; 3-Dehydro-L-gulonate; Pectin; CDP-ribitol; L-Gulonate; D-Altronate; D-Fructuronate; D-Ribitol 5-phosphate; L-Ribulose 5-phosphate; L-Lyxose; D-Arabitol; D-Xylonolactone; Digalacturonate; L-Glyceraldehyde; D-Xylono-1,4-lactone; beta-D-Glucuronoside; L-Xylulose 5-phosphate; 2-Dehydro-3-deoxy-D-xylonate; 5-Dehydro-4-deoxy-D-glucuronate; (4S)-4,6-Dihydroxy-2,5-dioxohexanoate; (4R,5S)-4,5,6-Trihydroxy-2,3-dioxohexanoate; D-Glucuronate 1-phosphate; L-Xylonate; L-Lyxonate; 4-(4-Deoxy-alpha-D-gluc-4-enuronosyl)-D-galacturonate; L-Xylulose 1-phosphate; 3-Dehydro-L-gulonate 6-phosphate; L-Galactonate; 2-Dehydro-3-deoxy-L-galactonate; 3,6-Anhydro-alpha-L-galactopyranose; 3,6-Anhydro-L-galactonate; D-Ribulose 1-phosphate; 4-Deoxy-L-threo-hex-4-enopyranuronate

[Modules complete in this genome]
* Pectin degradation (M00081)
* UDP-GlcA biosynthesis, myo-inositol => GlcA => UDP-GlcA (M00994)

[Related pathways]
* Glycolysis / Gluconeogenesis; Citrate cycle (TCA cycle); Pentose phosphate pathway; Galactose metabolism; Ascorbate and aldarate metabolism; Amino sugar and nucleotide sugar metabolism; Glycerolipid metabolism; Inositol phosphate metabolism; Riboflavin metabolism
